Pathway: Biosynthesis of various plant secondary metabolites - Chryseotalea sp. WA131a
KEGG pathway chrw00999
Organism: Chryseotalea sp. WA131a (Prokaryotes > Bacteria > Bacteroidota > Chryseotalea)
Projected from a reference pathway through KEGG orthologs, so not all of it need apply to this organism.
Only part of this genome's gene assignments is listed here.
Class: Metabolism > Biosynthesis of other secondary metabolites

Reactions:
- L-Methionine => S-Adenosyl-L-methionine. Orthophosphate + Diphosphate + S-Adenosyl-L-methionine <=> ATP + L-Methionine + H2O (R00177, EC 2.5.1.6). Catalysed by S-adenosylmethionine synthetase: metK (KA713_13240).
- cis-beta-D-Glucosyl-2-hydroxycinnamate => cis-2-Hydroxycinnamate. cis-beta-D-Glucosyl-2-hydroxycinnamate + H2O <=> cis-2-Hydroxycinnamate + D-Glucose (R04998, EC 3.2.1.21). Catalysed by beta-glucosidase: bglX (KA713_16945).
